Pathway: irbesartan pharmacodynamics pathway
Species: Mus musculus
Database: Rat Genome Database Pathway Ontology annotations
Description: The pathway of irbesartan-target interaction and of the biochemical or physiological responses to drug. The drug is an antagonist of the angiotensin II receptor type 1. Genetic variations can cause differences in the response of the organism to the drug.
Identifier: PW:0001984
Parent terms: is a irbesartan drug pathway
Evidence codes: ISO sequence orthology

Genes annotated directly: ISO from SMPDB (4):
- Ace (angiotensin I converting enzyme)
- Agt (angiotensinogen)
- Agtr1a (angiotensin II receptor, type 1a)
- Ren1 (renin 1 structural)
